MapMan bin: Lipid metabolism > phytosterol biosynthesis > phytosterol C4-demethylation complex > 3-beta hydroxysteroid dehydrogenase component CSD
Species: Anthoceros agrestis
Database: MapMan bin assignment (PLAZA 5.0)
Identifier: 5.5.2.3
Parent bin: Lipid metabolism > phytosterol biosynthesis > phytosterol C4-demethylation complex

Genes assigned to this bin (2):
- AagrBONN_evm.TU.Sc2ySwM_117.1965
- AagrBONN_evm.TU.Sc2ySwM_368.717
